One subsystem of EMBL GEMs Sphingomonas haloaromaticamans P3, a genome-scale metabolic model of Sphingomonas haloaromaticamans P3: 3 reactions and 5 genes.
The model file names no subsystems; reactions are grouped by the subsystem or pathway that their identifiers have in BiGG, VMH, KEGG or MetaCyc, so a group may be only a fragment of its pathway.

1. Glutamine synthetase, EC 6.3.1.2
   ATP + L-Glutamate + Ammonium → ADP + L-Glutamine + H+ + Phosphate  (cytosol)
   Genes: WP_015457286.1 or WP_070931627.1

2. Glutamate synthase (NADPH), EC 1.4.1.13
   2-Oxoglutarate + L-Glutamine + H+ + Nicotinamide adenine dinucleotide phosphate - reduced → 2 L-Glutamate + Nicotinamide adenine dinucleotide phosphate  (cytosol)
   Genes: WP_070932446.1 and WP_070932448.1

3. Glutamate dehydrogenase  NAD, EC 1.4.1.4
   L-Glutamate + H2O + Nicotinamide adenine dinucleotide → 2-Oxoglutarate + H+ + Nicotinamide adenine dinucleotide - reduced + Ammonium  (cytosol)
   Genes: WP_070934486.1

Genes: WP_015457286.1, WP_070931627.1, WP_070934486.1, WP_070932446.1, WP_070932448.1

Subsystem: Glutamate metabolism